Aflatoxin biosynthesis in Ajellomyces capsulata (strain NAm1 / WU24)
Subsystem of Path2Models BMID000000142240, a genome-scale metabolic model of Ajellomyces capsulata (strain NAm1 / WU24). It holds 1 reaction and 2 genes.
The model assigns no subsystems; reactions are grouped by the KEGG pathway of their KEGG reaction, so a group may be only a fragment of its pathway. Arrows are two-way because the pipeline did not curate directions.

1. Acetyl-CoA:carbon-dioxide ligase (ADP-forming), EC 6.4.1.2
   H(+) + malonyl-CoA(5-) + ADP + phosphate <=> acetyl-CoA(4-) + ATP + bicarbonate  (intracellular)
   Genes: HCAG_07330 or HCAG_07331
   KEGG R00742

Genes: HCAG_07330, HCAG_07331